Aromatic amino acid biosynthesis in Desulfurobacterium thermolithotrophum DSM 11699

Genome GCF_000191045.1 (Aquificota); 15 of 23 orthologous groups present.

- AroD, 3-dehydroquinate dehydratase (COG0710; EC 4.2.1.10): DESTER_RS02885 (WP_013638165.1, 247 aa)
  3-dehydroquinate = 3-dehydroshikimate + H2O
- AroE, Shikimate 5-dehydrogenase (COG0169; EC 1.1.1.25): DESTER_RS07900 (WP_013639113.1, 282 aa)
  shikimate + NADP(+) = 3-dehydroshikimate + NADPH + H(+)
- AroK, Shikimate kinase (COG0703; EC 2.7.1.71): DESTER_RS05430 (WP_013638649.1, 166 aa)
  shikimate + ATP = 3-phosphoshikimate + ADP + H(+)
- AroA, 5-enolpyruvylshikimate-3-phosphate synthase (COG0128; EC 2.5.1.19): DESTER_RS03670 (WP_013638314.1, 430 aa)
  3-phosphoshikimate + phosphoenolpyruvate = 5-O-(1-carboxyvinyl)-3-phosphoshikimate + phosphate
- AroC, Chorismate synthase (COG0082; EC 4.2.3.5): DESTER_RS06700 (WP_013638894.1, 388 aa)
  5-O-(1-carboxyvinyl)-3-phosphoshikimate = chorismate + phosphate
- PheA, Chorismate mutase (COG1605; EC 5.4.99.5): DESTER_RS07225 (WP_013638994.1, 358 aa)
  chorismate = prephenate
- PheA2, Prephenate dehydratase (COG0077; EC 4.2.1.51): DESTER_RS07225 (WP_013638994.1, 358 aa)
  prephenate + H(+) = 3-phenylpyruvate + CO2 + H2O
- TyrA, Prephenate dehydrogenase (COG0287; EC 1.3.1.12): DESTER_RS03340 (WP_013638254.1, 287 aa)
  prephenate + NAD(+) = 3-(4-hydroxyphenyl)pyruvate + CO2 + NADH
- TrpE, Anthranilate/para-aminobenzoate synthases component I (COG0147): DESTER_RS03155 (WP_013638218.1, 426 aa), DESTER_RS07470 (WP_013639033.1, 493 aa)
- PabA, Anthranilate/para-aminobenzoate synthase component II (glutamine amidotransferase) (COG0512): DESTER_RS07150 (WP_013638979.1, 189 aa)
- TrpD, Anthranilate phosphoribosyltransferase glycosyltransferase domain (COG0547; EC 2.4.2.18): DESTER_RS01440 (WP_013637897.1, 344 aa)
  N-(5-phospho-beta-D-ribosyl)anthranilate + diphosphate = 5-phospho-alpha-D-ribose 1-diphosphate + anthranilate
- TrpF, Phosphoribosylanthranilate isomerase (COG0135; EC 5.3.1.24): DESTER_RS03040 (WP_013638196.1, 208 aa)
  N-(5-phospho-beta-D-ribosyl)anthranilate = 1-(2-carboxyphenylamino)-1-deoxy-D-ribulose 5-phosphate
- TrpC, Indole-3-glycerol phosphate synthase (COG0134; EC 4.1.1.48): DESTER_RS07505 (WP_013639040.1, 262 aa)
  1-(2-carboxyphenylamino)-1-deoxy-D-ribulose 5-phosphate + H(+) = (1S,2R)-1-C-(indol-3-yl)glycerol 3-phosphate + CO2 + H2O
- TrpA, Tryptophan synthase alpha chain (COG0159; EC 4.2.1.20): DESTER_RS04830 (WP_013638531.1, 262 aa)
  (1S,2R)-1-C-(indol-3-yl)glycerol 3-phosphate + L-serine = D-glyceraldehyde 3-phosphate + L-tryptophan + H2O
- TrpB, Tryptophan synthase beta chain (COG0133; EC 4.2.1.20): DESTER_RS02735 (WP_013638136.1, 402 aa)
  (1S,2R)-1-C-(indol-3-yl)glycerol 3-phosphate + L-serine = D-glyceraldehyde 3-phosphate + L-tryptophan + H2O
Not found in this genome: AroGA (COG2876), AroG1 (COG0722), AroG2 (COG3200), AroB (COG0337), AroQ (COG0757), AroK2 (COG1685), AroH (COG4401), TrpB2 (COG1350)
